# Protein homeostasis > ubiquitin-proteasome system > N-degron pathways > Pro/N-degron pathway > GID ubiquitination complex > N-recognin component GID4/GID10

Organism: Olea europaea
Source: MapMan bin assignment (PLAZA 5.0)

Genes assigned to this bin (1):
- Oeu007799.1

Identifier: 19.2.1.3.1.4
Parent bin: Protein homeostasis > ubiquitin-proteasome system > N-degron pathways > Pro/N-degron pathway > GID ubiquitination complex
